Organism: Breoghania corrubedonensis. Proteins placed by automatic annotation (unreviewed entries).

Sub-pathway: L-homocysteine from S-adenosyl-L-homocysteine
Step 1 of 1: adenosylhomocysteinase (EC 3.13.2.1). Genes: ahcY (C8N35_101805, A0A2T5VG75)
  S-adenosyl-L-homocysteine + H2O = L-homocysteine + adenosine [RHEA:21708]

Pathway: L-homocysteine biosynthesis (amino-acid biosynthesis) in Breoghania corrubedonensis.
